# hypophosphatemic nephrolithiasis/osteoporosis 2

Organism: Mus musculus
Source: Rat Genome Database disease ontology annotations
Evidence codes: ISO sequence orthology

A hypophosphatemic nephrolithiasis/osteoporosis that has material basis in heterozygous mutation in the SLC9A3R1 gene on chromosome 17q25.1.

Genes annotated directly (1):
- Nherf1 (NHERF family PDZ scaffold protein 1): ISO from OMIM; ISO from ClinVar PMID:18784102

Identifier: DOID:0080078
Synonyms: NHERF1-RELATED CONDITION; NPHLOP2
Parent terms: is a autosomal dominant disease; is a hypophosphatemic nephrolithiasis/osteoporosis; is a renal tubular transport disease
